A KEGG organism pathway
Organism: Psychromonas sp. CNPT3 (Prokaryotes > Bacteria > other Gammaproteobacteria > Psychromonas)
Projected from a reference pathway through KEGG orthologs, so not all of it need apply to this organism.

Reaction sequence 1 (genes listed for only part of it)
1) L-Aspartate => 4-Phospho-L-aspartate. ATP + L-Aspartate <=> ADP + 4-Phospho-L-aspartate (R00480, EC 2.7.2.4). Catalysed by aspartate kinase: PCNPT3_11800; bifunctional aspartokinase / homoserine dehydrogenase 1: thrA (PCNPT3_03780).
2) 4-Phospho-L-aspartate => L-Aspartate 4-semialdehyde. L-Aspartate 4-semialdehyde + Orthophosphate + NADP+ <=> 4-Phospho-L-aspartate + NADPH + H+ (R02291, EC 1.2.1.11). Catalysed by aspartate-semialdehyde dehydrogenase: PCNPT3_05890, PCNPT3_11450.
3) L-Aspartate 4-semialdehyde => (2S,4S)-4-Hydroxy-2,3,4,5-tetrahydrodipicolinate. L-Aspartate 4-semialdehyde + Pyruvate <=> (2S,4S)-4-Hydroxy-2,3,4,5-tetrahydrodipicolinate + H2O (R10147, EC 4.3.3.7). Catalysed by 4-hydroxy-tetrahydrodipicolinate synthase: PCNPT3_06315.
4) (2S,4S)-4-Hydroxy-2,3,4,5-tetrahydrodipicolinate => 2,3,4,5-Tetrahydrodipicolinate. 2,3,4,5-Tetrahydrodipicolinate + NAD+ + H2O <=> (2S,4S)-4-Hydroxy-2,3,4,5-tetrahydrodipicolinate + NADH + H+ (R04198, EC 1.17.1.8). Catalysed by 4-hydroxy-tetrahydrodipicolinate reductase: PCNPT3_12775. Alternatively: 2,3,4,5-Tetrahydrodipicolinate + NADP+ + H2O <=> (2S,4S)-4-Hydroxy-2,3,4,5-tetrahydrodipicolinate + NADPH + H+ (R04199, EC 1.17.1.8). Catalysed by 4-hydroxy-tetrahydrodipicolinate reductase: PCNPT3_12775.
5) 2,3,4,5-Tetrahydrodipicolinate => N-Succinyl-2-L-amino-6-oxoheptanedioate. Succinyl-CoA + 2,3,4,5-Tetrahydrodipicolinate + H2O <=> CoA + N-Succinyl-2-L-amino-6-oxoheptanedioate (R04365, EC 2.3.1.117). Catalysed by 2,3,4,5-tetrahydropyridine-2,6-dicarboxylate N-succinyltransferase: PCNPT3_03885.
6) N-Succinyl-2-L-amino-6-oxoheptanedioate <=> N-Succinyl-LL-2,6-diaminoheptanedioate. Reaction R04475. No gene is listed for this step.
7) N-Succinyl-LL-2,6-diaminoheptanedioate => LL-2,6-Diaminoheptanedioate. N-Succinyl-LL-2,6-diaminoheptanedioate + H2O <=> Succinate + LL-2,6-Diaminoheptanedioate (R02734, EC 3.5.1.18). Catalysed by succinyl-diaminopimelate desuccinylase: PCNPT3_07130.
8) LL-2,6-Diaminoheptanedioate <=> meso-2,6-Diaminoheptanedioate (R02735, EC 5.1.1.7). Catalysed by diaminopimelate epimerase: PCNPT3_00320.
9) meso-2,6-Diaminoheptanedioate => L-Lysine. meso-2,6-Diaminoheptanedioate <=> L-Lysine + CO2 (R00451, EC 4.1.1.20). Catalysed by diaminopimelate decarboxylase: PCNPT3_00325.

Further reactions
* 2-Oxoadipate <=> L-2-Aminoadipate. L-2-Aminoadipate + 2-Oxoglutarate <=> 2-Oxoadipate + L-Glutamate (R01939, EC 2.6.1.39). Catalysed by 2-aminoadipate transaminase: PCNPT3_02870.
* meso-2,6-Diaminoheptanedioate => UDP-N-acetylmuramoyl-L-alanyl-gamma-D-glutamyl-meso-2,6-diaminopimelate. ATP + UDP-N-acetylmuramoyl-L-alanyl-D-glutamate + meso-2,6-Diaminoheptanedioate <=> ADP + Orthophosphate + UDP-N-acetylmuramoyl-L-alanyl-gamma-D-glutamyl-meso-2,6-diaminopimelate (R02788, EC 6.3.2.13). Catalysed by UDP-N-acetylmuramoyl-L-alanyl-D-glutamate--2,6-diaminopimelate ligase: PCNPT3_03470.
* UDP-N-acetylmuramoyl-L-alanyl-gamma-D-glutamyl-meso-2,6-diaminopimelate => UDP-N-acetylmuramoyl-L-alanyl-D-glutamyl-6-carboxy-L-lysyl-D-alanyl-D-alanine. ATP + UDP-N-acetylmuramoyl-L-alanyl-gamma-D-glutamyl-meso-2,6-diaminopimelate + D-Alanyl-D-alanine <=> ADP + Orthophosphate + UDP-N-acetylmuramoyl-L-alanyl-D-glutamyl-6-carboxy-L-lysyl-D-alanyl-D-alanine (R04617, EC 6.3.2.10). Catalysed by UDP-N-acetylmuramoyl-tripeptide--D-alanyl-D-alanine ligase: PCNPT3_03475.
* L-Homoserine <=> L-Aspartate 4-semialdehyde. L-Homoserine + NAD+ <=> L-Aspartate 4-semialdehyde + NADH + H+ (R01773, EC 1.1.1.3). Catalysed by bifunctional aspartokinase / homoserine dehydrogenase 1: thrA.
* L-Homoserine <=> L-Aspartate 4-semialdehyde. L-Homoserine + NADP+ <=> L-Aspartate 4-semialdehyde + NADPH + H+ (R01775, EC 1.1.1.3). Catalysed by bifunctional aspartokinase / homoserine dehydrogenase 1: thrA.

This pathway is Lysine biosynthesis - Psychromonas sp. CNPT3.
KEGG pathway psy00300
Class: Metabolism > Amino acid metabolism
